CCL3
Organism: Homo sapiens
Evidence: text mining, prediction, high-throughput screens or automatic expansion of pathway diagrams; not curated as such by hand
Identifier: P10147
Protein name: C-C motif chemokine 3

Text-mined or predicted regulation:
1. CEBPG (CCAAT/enhancer-binding protein gamma) induces transcription of CCL3 [ExTRI; PMID 8355682]
2. EOMES (Eomesodermin homolog) induces transcription of CCL3 [ExTRI; PMID 24006458]
3. KAT6B (Histone acetyltransferase KAT6B) induces transcription of CCL3 [ExTRI; PMID 9885903]
4. NR4A1 (Nuclear receptor subfamily 4immunitygroup A member 1) represses transcription of CCL3 [GEREDB; PMID 16873729]
5. NR4A2 (Nuclear receptor subfamily 4 group A member 2) represses transcription of CCL3 [GEREDB; PMID 16873729]
6. NR4A3 (Nuclear receptor subfamily 4 group A member 3) represses transcription of CCL3 [GEREDB; PMID 16873729]
7. PPARG (Peroxisome proliferator-activated receptor gamma) represses transcription of CCL3 [GEREDB; PMID 15698832]
8. SPI1 (Transcription factor PU.1) induces transcription of CCL3 [ExTRI; PMID 18485892]
9. Transcription factors without a cited paper, each regulates transcription of CCL3: BATF, BCL11A, EBF1, MEF2A, MEF2C, PAX5 [ENCODE-proximal]; CTCF, EP300, JUND, RXRA [ENCODE-distal]; ETS1, SP1, TFAP2A [RegNetwork, TRED, DoRothEA confidence D]; FOS, JUN [ARACNe-GTEx, KEGG, DoRothEA confidence D]